Psmd7
Organism: Rattus norvegicus (translated from human by orthology)
Identifier: A0A8I5ZM79

Regulation collected from pathway and interaction resources:
Ube3a inhibits Psmd7 [SIGNOR, Wang; PMID 28559284]
Signalling regulators without a cited paper, each inhibits Psmd7: Snca [Wang]
Binding partners, no direction known: A0A023IKC9 [HINT, Macrophage, Wang; PMID 30833792, 33961781, 15653075]; A0A8I5ZNE7 [HINT, Macrophage, Wang; PMID 19615732, 27342858, 27428775, 27791164, 28292943, 28541292, 29636472, 30479383, 32783951, 33961781, 35271311, 35477760, 35858375, 9476896]; A0A8I6A8J5 [HINT, HuRI, IntAct, Wang; PMID 19615732, 26496610, 27342858, 27428775, 27791164, 28292943, 28541292, 29636472, 30479383, 32783951, 33961781, 35477760, 35858375, 25416956, 32296183]; A0A8I6ADL0 [HINT, Macrophage, Wang; PMID 19615732, 27342858, 27428775, 27791164, 28292943, 29636472, 30479383, 32783951, 33961781, 35477760, 35858375, 9476896]; A6JUD4 [HINT, Macrophage, Wang; PMID 19490896, 33961781, 9476896]; A6JWF9 [HINT, Macrophage, Wang; PMID 19615732, 27342858, 27428775, 27791164, 28292943, 28541292, 29636472, 30479383, 32783951, 33961781, 35271311, 35477760, 35858375, 9476896]; A6K5A1 [HINT, Macrophage, Wang; PMID 19615732, 33961781, 9476896]; A6KDZ6 [HINT, Macrophage, Wang; PMID 19490896, 19615732, 27428775, 27791164, 28292943, 28541292, 29636472, 30479383, 32783951, 35271311, 35477760, 35858375, 9476896]; Adrm1 [HINT, Wang; PMID 19615732, 33961781]; Atxn3 [HINT, HPRD, SPIKE; PMID 12944474]; Psma1 [Macrophage, Wang; PMID 15653075, 9620878, 9741626]; Psma2 [Macrophage, Wang; PMID 15653075, 9620878, 9741626]; Psma3 [Macrophage, Wang; PMID 15653075, 9620878, 9741626]; Psma4 [Macrophage, Wang; PMID 15653075, 9620878, 9741626]; Psma5 [Macrophage, Wang; PMID 15653075, 9620878, 9741626]; Psma7 [Macrophage, Wang; PMID 15653075, 9620878, 9741626]; Psmb1 [HINT, Macrophage, Wang; PMID 33961781, 35271311, 9620878, 9741626]; Psmb2 [Macrophage, Wang; PMID 9620878, 9741626]; Psmb3 [Macrophage, Wang; PMID 15653075, 9620878, 9741626]; Psmb4 [Macrophage, Wang; PMID 15653075, 9620878, 9741626]; Psmb5 [Macrophage, Wang; PMID 9620878, 9741626]; Psmb6 [Macrophage, Wang; PMID 15653075, 9620878, 9741626]; Psmb6l1 [Macrophage, Wang; PMID 15653075, 9620878, 9741626]; Psmb7 [Macrophage, Wang; PMID 15653075, 9620878, 9741626]; Psmb8 [Macrophage, Wang; PMID 15653075, 9620878, 9741626]; Psmc1 [HINT, HPRD, Macrophage, SPIKE, Wang; PMID 19615732, 26496610, 33961781, 35271311, 6188845, 9476896, 16189514]; Psmc3 [HINT, Macrophage, Wang; PMID 19615732, 27791164, 28292943, 29636472, 30479383, 32783951, 33961781, 35271311, 35477760, 35858375, 9476896]; Psmc4 [HINT, IntAct, Macrophage, SPIKE, Wang; PMID 17353931, 19615732, 27428775, 27791164, 28292943, 28541292, 29636472, 30479383, 32783951, 33961781, 35271311, 35477760, 35858375, 9476896, 17145710]; Psmc5 [HINT, Macrophage, Wang; PMID 19490896, 19615732, 27428775, 27791164, 28292943, 29636472, 33961781, 35271311, 35477760, 9476896]; Psmd10 [HINT, IntAct, SPIKE, Wang; PMID 17353931, 19615732, 33961781, 35271311, 17145710]
Binding partners, no direction known: Psmd11 [HINT, Macrophage, Wang; PMID 19615732, 27342858, 27428775, 27791164, 28292943, 28541292, 29636472, 30479383, 32783951, 33961781, 35477760, 35858375, 9476896]; Psmd12 [HINT, Wang; PMID 19615732, 27342858, 27428775, 27791164, 28292943, 28541292, 29636472, 30479383, 32783951, 33961781, 35271311, 35477760, 35858375]; Psmd13 [HINT, IntAct, Macrophage, SPIKE, Wang; PMID 17353931, 27342858, 27428775, 27791164, 28292943, 28541292, 29636472, 30479383, 32783951, 33961781, 35271311, 35477760, 35858375, 9476896]; Psmd2 [HINT, Macrophage, Wang; PMID 19615732, 33961781, 35271311, 9476896]; Psmd4 [HINT, Macrophage, Wang; PMID 19615732, 27342858, 27428775, 27791164, 28292943, 28541292, 29636472, 30479383, 32783951, 33961781, 35477760, 35858375, 9476896]; Psmd6 [HINT, IntAct, Macrophage, SPIKE, Wang; PMID 17353931, 19615732, 27342858, 27428775, 27791164, 28292943, 28541292, 29636472, 30479383, 32783951, 33961781, 35271311, 35477760, 35858375, 9476896, 17145710]; Psmd8 [HINT, Macrophage, Wang; PMID 19615732, 27342858, 27428775, 27791164, 28292943, 29636472, 30479383, 32783951, 33961781, 35477760, 35858375, 9476896]; Rab1A [HPRD, SPIKE; PMID 16169070]; Rad23b [BioGRID, Wang; PMID 34512150]; Traf6 [CancerCellMap, HINT, HPRD, InnateDB, NetPath, SPIKE, Wang; PMID 14743216, 17353931, 17145710]; Uchl5 [HINT, Wang; PMID 18922472, 19490896, 19615732, 33961781, 35271311]